Response to Drought

Organism: Chlamydomonas reinhardtii
Source: Plant Reactome R-CRE-9623744

Inferred computationally, by protein orthology, from the curated rice pathway; names of forms and residue numbers follow that pathway's proteins.

Parent pathway: Responses to stimuli: abiotic stimuli and stresses
Sub-pathways:
- HSFA7/ HSFA6B-regulatory network-induced by drought and ABA.
- Abscisic acid (ABA) mediated signaling

Participating genes (sub-pathways included) (2): CHLRE_02g141250v5, CHLRE_10g466350v5